CREBBP: predicted functional interactions
Reactome functional interaction network. Organism: Homo sapiens.

- CREBBP has a predicted functional interaction (classifier score) with ASH1L (0.90), ATF1 (0.92), BMI1 (0.89), BRCA1 (0.89), CDK2 (0.89), CDK9 (0.89), CHD3 (0.91), CHUK (0.92), ESR2 (0.91), ETS1 (0.92), ETS2 (0.92), FBXL19 (0.91), GTF2B (0.93), HNF1B (0.91), HOXA10 (0.91), HOXA9 (0.91), KAT6A (0.96), KDM3B (0.91), KHDRBS1 (0.91), KLF13 (0.88), LYN (0.91), MAF (0.91), MYBL1 (0.91), NFE2 (0.94), NFE2L2 (0.94), PIAS1 (0.89), PML (0.89), RNASEH2A (0.89), RNF111 (0.88), RPS6KA3 (0.92), SERTAD1 (0.91), SETD1A (0.89), SH3GL1 (0.91), STAT2 (0.92), TBP (0.89), TCF12 (0.92), TEAD1 (0.91), TRIM28 (0.93), USP7 (0.90), WWTR1 (0.91), YAP1 (0.91).